Organism: Rhodopirellula islandica. Proteins placed by automatic annotation (unreviewed entries).

Sub-pathway: dUMP from dCTP (dUTP route)
Step 1 of 2: dCTP deaminase (EC 3.5.4.13). Genes: dcd (RISK_006063, A0A0J1E8U6)
  dCTP + H2O + H(+) = dUTP + NH4(+) [RHEA:22680]

Pathway: dUMP biosynthesis (pyrimidine metabolism) in Rhodopirellula islandica.
